One subsystem of AGORA2 Gorillibacterium timonense CSUR P2011, a genome-scale metabolic model of Gorillibacterium timonense CSUR P2011, version 2.01: 8 reactions and 6 genes.
Reactions are grouped by the subsystem they have in other AGORA2 strains.

- O2 + Pyridoxine 5-phosphate => Hydrogen peroxide + Pyridoxal 5-phosphate in the cytoplasm. Pyridoxine 5-Phosphate Oxidase (EC 1.4.3.5), encoded by BN2684_RS17785.
- NAD+ + Pyridoxine 5-phosphate => H+ + NADH + Pyridoxal 5-phosphate in the cytoplasm. pyridoxine 5-phosphate oxidase (anaerboic (EC 1.4.3.5), no gene assigned.
- Glyceraldehyde 3-phosphate + L-glutamine + D-ribulose 5-phosphate(2-) => L-glutamate + 3 H2O + H+ + phosphate + Pyridoxal 5-phosphate in the cytoplasm. Pyridoxine biosynthesis glutamine amidotransferase (EC 2.4.2.-), encoded by BN2684_RS00540 or BN2684_RS00535.
- L-glutamate + 2-Oxo-3-hydroxy-4-phosphobutanoate <=> 2-Oxoglutarate + O-Phospho-4-hydroxy-L-threonine in the cytoplasm. O-Phospho-4-hydroxy-L-threonine:2-oxoglutarate aminotransferase (EC 2.6.1.52), encoded by BN2684_RS16610.
- H2O + O-Phospho-4-hydroxy-L-threonine => 4-Hydroxy-L-threonine + phosphate in the cytoplasm. 4-Hydroxy-L-threonine synthase (EC 4.2.3.1), encoded by BN2684_RS03345.
- ATP + Pyridoxamine => ADP + H+ + Pyridoxamine 5-phosphate in the cytoplasm. Pyridoxamine Kinase (EC 2.7.1.35), encoded by BN2684_RS07240.
- H2O + O2 + Pyridoxamine 5-phosphate => Hydrogen peroxide + Ammonium + Pyridoxal 5-phosphate in the cytoplasm. Pyridoxamine 5-Phosphate Oxidase (EC 1.4.3.5), encoded by BN2684_RS17785.
- ATP + Pyridoxal => ADP + H+ + Pyridoxal 5-phosphate in the cytoplasm. Pyridoxal Kinase (EC 2.7.1.35), encoded by BN2684_RS07240.

Genes: BN2684_RS03345, BN2684_RS16610, BN2684_RS17785, BN2684_RS00540, BN2684_RS00535, BN2684_RS07240

Subsystem: Vitamin B6 metabolism